AGORA2 Murdochiella massiliensis CSUR P1987: Valine, leucine, and isoleucine metabolism
Organism: Murdochiella massiliensis CSUR P1987
4 reactions and 2 genes.
Reactions are grouped by the subsystem they have in other AGORA2 strains.

1. (R)-2,3-Dihydroxy-3-methylpentanoate:NADP+ oxidoreductase (23DHMPO), EC 1.1.1.86
   (R)-2,3-Dihydroxy-3-methylpentanoate + NADP+ <-> (R)-3-Hydroxy-3-methyl-2-oxopentanoate + H+ + NADPH  (cytoplasm)
   Genes: BN3910_RS00180

2. ketol-acid reductoisomerase (2,3-dihydroxy-3-methylbutanoate) (KARA1), EC 1.1.1.86
   (R)-2,3-Dihydroxy-3-methylbutanoate + NADP+ <-> (S)-2-Acetolactate + H+ + NADPH  (cytoplasm)
   Genes: BN3910_RS00180

3. ketol-acid reductoisomerase (2,3-dihydroxy-3-methylbutanoate) (KARA3), EC 1.1.1.86
   (R)-2,3-Dihydroxy-3-methylbutanoate + NADP+ <-> 2-Oxo-3-hydroxyisovalerate + H+ + NADPH  (cytoplasm)
   Genes: BN3910_RS00180

4. 2-Methylacetyl-CoA thiolase (MACCOAT), EC 2.3.1.16
   2-methylacetoacetyl-CoA(4-) + CoA -> Acetyl-CoA + Propanoyl-CoA  (cytoplasm)
   Genes: BN3910_RS00145

Genes: BN3910_RS00180, BN3910_RS00145